MapMan bin: Vesicle trafficking > post-Golgi trafficking > vesicle tethering > RAB5-RAB7-dependent pathway > MON1-CCZ1 RAB7 nucleotide exchange factor complex
Species: Beta vulgaris
Database: MapMan bin assignment (PLAZA 5.0)
Identifier: 22.3.4.5.5
Parent bin: Vesicle trafficking > post-Golgi trafficking > vesicle tethering > RAB5-RAB7-dependent pathway
Child terms with annotated genes: Vesicle trafficking > post-Golgi trafficking > vesicle tethering > RAB5-RAB7-dependent pathway > MON1-CCZ1 RAB7 nucleotide exchange factor complex > component MON1/SAND (1); Vesicle trafficking > post-Golgi trafficking > vesicle tethering > RAB5-RAB7-dependent pathway > MON1-CCZ1 RAB7 nucleotide exchange factor complex > component CCZ1 (1)

Vesicle trafficking > post-Golgi trafficking > vesicle tethering > RAB5-RAB7-dependent pathway > MON1-CCZ1 RAB7 nucleotide exchange factor complex > component MON1/SAND (1):
EL10Ac2g02422

Vesicle trafficking > post-Golgi trafficking > vesicle tethering > RAB5-RAB7-dependent pathway > MON1-CCZ1 RAB7 nucleotide exchange factor complex > component CCZ1 (1):
EL10Ac9g20842
